Betaine biosynthesis via choline pathway in Sistotremastrum niveocremeum HHB9708

Class: Amine and polyamine biosynthesis. Proteins placed by automatic annotation (unreviewed entries).

Sub-pathway: betaine aldehyde from choline (monooxygenase route)
Step 1 of 1: choline monooxygenase (EC 1.14.15.7). Genes: SISNIDRAFT_446191 (A0A164NZJ1), SISNIDRAFT_395625 (A0A164Y8E4)
  choline + 2 reduced [2Fe-2S]-[ferredoxin] + O2 + 2 H(+) = betaine aldehyde hydrate + 2 oxidized [2Fe-2S]-[ferredoxin] + H2O [RHEA:17769]
